Pathway: Vancomycin resistance - Aeromonas encheleia
KEGG pathway ael01502
Organism: Aeromonas encheleia (Prokaryotes > Bacteria > other Gammaproteobacteria > Aeromonas)
Derived from the reference map by orthology, which does not show that the pathway is active here.
Class: Human Diseases > Drug resistance: antimicrobial

## Genes
- ddl (NCTC12917_02252): D-alanyl-alanine synthetase [K01921; EC 6.3.2.4]
- alr-1 (NCTC12917_03361): alanine racemase [K01775; EC 5.1.1.1]
- murF (NCTC12917_03786): UDP-N-acetylmuramoyl-tripeptide--D-alanyl-D-alanine ligase [K01929; EC 6.3.2.10]
- mraY (NCTC12917_03785): phospho-N-acetylmuramoyl-pentapeptide-transferase [K01000; EC 2.7.8.13]
- murG (NCTC12917_03782): undecaprenyldiphospho-muramoylpentapeptide beta-N-acetylglucosaminyltransferase [K02563; EC 2.4.1.227]
